UDP-alpha-D-glucuronate biosynthesis in Hirundo rustica rustica

Class: Nucleotide-sugar biosynthesis. Proteins placed by automatic annotation (unreviewed entries).

Sub-pathway: UDP-alpha-D-glucuronate from UDP-alpha-D-glucose
Step 1 of 1: UDP-glucose 6-dehydrogenase (EC 1.1.1.22). Genes: DUI87_09262 (A0A3M0KLP7)
  UDP-alpha-D-glucose + 2 NAD(+) + H2O = UDP-alpha-D-glucuronate + 2 NADH + 3 H(+) [RHEA:23596]
